Sulfur relay system - Rhizophagus irregularis
KEGG pathway rie04122
Organism: Rhizophagus irregularis (Eukaryotes > Fungi > Fungi incertae sedis > Mucoromycota)
Derived from the reference map by orthology, which does not show that the pathway is active here.
Class: Genetic Information Processing > Folding, sorting and degradation

Ubiquitin and ubiquitin-like proteins (Ubls) are signalling messengers that control many cellular functions, such as cell proliferation, apoptosis, and DNA repair. It is suggested that Ub-protein modification evolved from prokaryotic sulfurtransfer systems. Molybdenum cofactor (Moco) and thiamin are sulfur-containing cofactors whose biosynthesis includes a key sulfur transfer step that uses unique sulfur carrier proteins, MoaD and ThiS. Ubiquitin, MoaD, and ThiS are all structurally related proteins whose C-termini are activated through adenylation by homologous E1-like enzymes. s2T biosynthesis may share similar chemistry with Moco and thiamin synthesis. In Saccharomyces cerevisiae, Urm1 and Uba4 function as part of a ubl protein conjugation system, though they have sequence homology to bacterial sulfur-transfer enzymes and the ability to function in sulfur transfer.

Genes
OCT59_030052: cysteine desulfurase [K04487; EC 2.8.1.7]
